# IL1RL1
Organism: Homo sapiens
Evidence: text mining, prediction, high-throughput screens or automatic expansion of pathway diagrams; not curated as such by hand
Identifier: Q01638
Protein name: Interleukin-1 receptor-like 1

Text-mined or predicted regulation:
AR (Androgen receptor) induces transcription of IL1RL1 [ExTRI; PMID 21372825]
FOSB+JUN complex induces transcription of IL1RL1 [ExTRI; PMID 9278145]
FOSB+JUNB complex induces transcription of IL1RL1 [ExTRI; PMID 9278145]
FOSB+JUND complex induces transcription of IL1RL1 [ExTRI; PMID 9278145]
FOSL1+JUN complex induces transcription of IL1RL1 [ExTRI; PMID 9278145]
FOSL1+JUNB complex induces transcription of IL1RL1 [ExTRI; PMID 9278145]
FOSL1+JUND complex induces transcription of IL1RL1 [ExTRI; PMID 9278145]
FOSL2+JUN complex induces transcription of IL1RL1 [ExTRI; PMID 9278145]
FOSL2+JUNB complex induces transcription of IL1RL1 [ExTRI; PMID 9278145]
FOSL2+JUND complex induces transcription of IL1RL1 [ExTRI; PMID 9278145]
FOS+JUN complex induces transcription of IL1RL1 [ExTRI; PMID 9278145]
FOS+JUNB complex induces transcription of IL1RL1 [ExTRI; PMID 9278145]
FOS+JUND complex induces transcription of IL1RL1 [ExTRI; PMID 9278145]
GATA3 (Trans-acting T-cell-specific transcription factor GATA-3) induces transcription of IL1RL1 [ExTRI, PAZAR, DoRothEA confidence D; PMID 15733533]
JUN complex induces transcription of IL1RL1 [ExTRI; PMID 9278145]
JUNB complex induces transcription of IL1RL1 [ExTRI; PMID 9278145]
JUNB+JUND complex induces transcription of IL1RL1 [ExTRI; PMID 9278145]
JUND complex induces transcription of IL1RL1 [ExTRI; PMID 9278145]
JUN+JUNB complex induces transcription of IL1RL1 [ExTRI; PMID 9278145]
JUN+JUND complex induces transcription of IL1RL1 [ExTRI; PMID 9278145]
SPI1 (Transcription factor PU.1) induces transcription of IL1RL1 [ExTRI; PMID 22824976]
Transcription factors without a cited paper, each regulates transcription of IL1RL1: CTCF, TAL1 [PAZAR, DoRothEA confidence D]; FOS [ENCODE-proximal]; HMBOX1, NFKB2, ZNF639 [ReMap, DoRothEA confidence D]